Pyrimidine metabolism in Acidiluteibacter ferrifornacis
Subsystem of 2692424.3 (emmamglass/ProbioticsAndWomensHealth), a genome-scale metabolic model of Acidiluteibacter ferrifornacis. It holds 47 reactions and 52 genes.
The model file names no subsystems; reactions are grouped by the subsystem or pathway that their identifiers have in BiGG, VMH, KEGG or MetaCyc, so a group may be only a fragment of its pathway.
The model names genes by KEGG entries, such as ilo:IL0858. These are probably homologs, not this organism's own genes.

reaction | equation | compartment | EC | gene rule | PMID
Cytidine-5'-Monophosphate Phosphoribohydrolase | H2O + CMP <=> Cytosine + alpha-D-Ribose 5-phosphate | cytosol | 3.2.2.10 | ilo:IL0858 | -
ODCase | Orotidylic acid + H+ => CO2 + UMP | cytosol | 4.1.1.23 | fpf:DCC35_08285 | -
Rxnqt-4150 | H2O + UMP => Phosphate + Uridine | cytosol | 3.1.3.5 | glp:Glo7428_3943 or fpla:A4U99_16375 or zpr:ZPR_0655 or sphz:E3D81_09740 or halr:EFA46_013025 or pmq:PM3016_5940 or grc:GI584_21575 or plut:EI981_24425 | -
Uridine:Phosphate Alpha-D-Ribosyltransferase | Uridine + Phosphate <=> Uracil + Ribose 1-phosphate | cytosol | 2.4.2.2, 2.4.2.3 | mbas:ALGA_0115 | -
deoxyuridine:orthophosphate 2-deoxy-D-ribosyltransferase | Deoxyuridine + Phosphate <=> Uracil + deoxyribose-1-phosphate | cytosol | 2.4.2.1, 2.4.2.23, 2.4.2.3 | mbas:ALGA_0115 or rhoz:GXP67_13635 or ppn:Palpr_2188 | -
UMP diphosphorylase | Uracil + PRPP => PPi + H+ + UMP | cytosol | 2.4.2.9 | mlt:VC82_2354 or fte:Fluta_3287 or ttz:FHG85_00170 | -
ATP:uridine 5'-phosphotransferase | ATP + Uridine <=> ADP + H+ + UMP | cytosol | 2.7.1.48 | tlt:OCC_10494 | -
Ump Kinase | ATP + H+ + UMP <=> ADP + UDP | cytosol | 2.7.4.14, 2.7.4.22, 2.7.4.4 | fin:KQS_05295 or scn:Solca_3454 | -
Cytidine Deaminase | H2O + H+ + Cytidine <=> NH3 + Uridine | cytosol | 3.5.4.5 | cagg:HYG79_11685 or dau:Daud_2046 | -
2',3'-Cyclic UMP 3'-nucleotidohydrolase | 2',3'-Cyclic UMP + H2O <=> 3'-UMP + H+ | cytosol | 3.1.4.16 | glp:Glo7428_3943 or pmq:PM3016_5940 or grc:GI584_21575 or plut:EI981_24425 | -
3'-nucleotidase (3'-UMP) | H2O + 3'-UMP => Phosphate + Uridine | cytosol | 3.1.3.6 | glp:Glo7428_3943 or pmq:PM3016_5940 or grc:GI584_21575 or plut:EI981_24425 | -
Cytidine-5'-Monophosphate Phosphohydrolase | H2O + CMP => Cytidine + Phosphate | cytosol | 3.1.3.5, 3.1.3.91 | glp:Glo7428_3943 or fpla:A4U99_16375 or zpr:ZPR_0655 or sphz:E3D81_09740 or halr:EFA46_013025 or pmq:PM3016_5940 or grc:GI584_21575 or plut:EI981_24425 | -
ATP:cytidine 5'-phosphotransferase | ATP + Cytidine <=> ADP + CMP + H+ | cytosol | 2.7.1.-, 2.7.1.213, 2.7.1.48 | tlt:OCC_10494 | -
2',3'-Cyclic CMP 3'-nucleotidohydrolase | 2',3'-Cyclic CMP + H2O <=> 3'-CMP + H+ | cytosol | 3.1.4.16 | glp:Glo7428_3943 or pmq:PM3016_5940 or grc:GI584_21575 or plut:EI981_24425 | -
3'-nucleotidase (3'-cMP) | H2O + 3'-CMP => Phosphate + Cytidine | cytosol | 3.1.3.6 | glp:Glo7428_3943 or pmq:PM3016_5940 or grc:GI584_21575 or plut:EI981_24425 | -
CARBPSYN-RXN | H2O + 2 ATP + L-Glutamine + H2CO3 => Carbamoylphosphate + 2 ADP + Phosphate + L-Glutamate + 2 H+ | cytosol | 6.3.5.5 | myr:MYRA21_0574 or fte:Fluta_3835 or haxi:HAALTHF_04080n | -
ASPCARBTRANS-RXN | L-Aspartate + Carbamoylphosphate => Phosphate + H+ + N-Carbamoyl-L-aspartate | cytosol | 2.1.3.2 | psn:Pedsa_1915 | -
Dihydroorotase | N-Carbamoyl-L-aspartate + H+ <=> H2O + S-Dihydroorotate | cytosol | 3.5.2.3 | mgin:FRZ54_15780 or fjg:BB050_00197 | -
Dihydroorotate Dehydrogenase (Ambiguous) | S-Dihydroorotate + O2 => Orotate + H2O2 | cytosol | 1.3.3.1, 1.3.98.1 | lbu:LBUL_1421 | -
OPRT | PPi + H+ + Orotidylic acid <=> PRPP + Orotate | cytosol | 2.4.2.10 | flu:CHH17_04680 | -
(S)-dihydroorotate:quinone oxidoreductase | Chinone + S-Dihydroorotate <=> Quinol + Orotate | cytosol | 1.3.5.2 | bbd:Belba_1521 | -
ATP:UDP phosphotransferase | ATP + UDP <=> ADP + UTP | cytosol | 2.7.4.6 | chih:GWR21_07950 | -
CTP synthase | H2O + ATP + L-Glutamine + UTP => ADP + Phosphate + L-Glutamate + CTP + 2 H+ | cytosol | 6.3.4.2 | hhm:BN341_18130 or flu:CHH17_08940 | -
ATP:CDP phosphotransferase | ATP + CDP <=> ADP + CTP | cytosol | 2.7.4.6 | chih:GWR21_07950 | -
Utp:Ammonia Ligase (Adp-Forming) | ATP + NH3 + UTP => ADP + Phosphate + CTP + 2 H+ | cytosol | 6.3.4.2 | hhm:BN341_18130 or flu:CHH17_08940 | -
Atp:2'-Deoxy-5-Hydroxymethylcytidine-5'-Diphosphate Phosphotransferase | 2'-Deoxy-5-hydroxymethylcytidine-5'-diphosphate + ATP <=> 2'-Deoxy-5-hydroxymethylcytidine-5'-triphosphate + ADP | cytosol | 2.7.4.6 | chih:GWR21_07950 | -
Cytidylate Kinase | ATP + CMP + H+ <=> ADP + CDP | cytosol | 2.7.4.14, 2.7.4.25 | fin:KQS_05295 | -
2'-Deoxycytidine diphosphate:oxidized-thioredoxin 2'-oxidoreductase | CDP + trdrd <=> dCDP + H2O + trdox | cytosol | 1.17.4.1 | afla:FHG64_05130 or hhy:Halhy_2334 or afla:FHG64_05135 | -
Dcdp Phosphotransferase | ATP + dCDP <=> dCTP + ADP | cytosol | 2.7.4.6 | chih:GWR21_07950 | -
Cytidylate Kinase | ATP + H+ + dCMP <=> ADP + dCDP | cytosol | 2.7.4.14, 2.7.4.25 | fin:KQS_05295 | -
Thioredoxin Reductase (Nadph) | trdox + NADPH + H+ <=> trdrd + NADP | cytosol | 1.6.4.5, 1.8.1.9 | gcr:GcLGCM259_1545 or git:C6V83_10585 or sphe:GFH32_17950 or mkr:MKOR_10210 or mul:MUL_1479 or pgs:CPT03_10320 or msal:DSM43276_02439 | -
2'-Deoxyuridine 5'-diphosphate:oxidized-thioredoxin | UDP + trdrd <=> H2O + dUDP + trdox | cytosol | 1.17.4.1 | afla:FHG64_05130 or hhy:Halhy_2334 or afla:FHG64_05135 | -
ATP:dUMP phosphotransferase | ATP + H+ + dUMP <=> dUDP + ADP | cytosol | 2.7.4.4, 2.7.4.9 | apre:CNX65_01510 | -
Dudp Phosphotransferase | ATP + dUDP <=> ADP + dUTP | cytosol | 2.7.4.6 | chih:GWR21_07950 | -
Dutp Pyrophosphatase | dUTP + H2O => dUMP + PPi + 2 H+ | cytosol | 3.6.1.19, 3.6.1.23 | bbd:Belba_0629 or fin:KQS_12735 or fgl:EM308_16250 | -
5'-Nucleotidase (Dump) | H2O + dUMP => Phosphate + Deoxyuridine | cytosol | 3.1.3.5 | glp:Glo7428_3943 or fpla:A4U99_16375 or zpr:ZPR_0655 or sphz:E3D81_09740 or halr:EFA46_013025 or pmq:PM3016_5940 or grc:GI584_21575 or plut:EI981_24425 | -
Deoxycytidine aminohydrolase | H2O + H+ + Deoxycytidine <=> NH3 + Deoxyuridine | cytosol | 3.5.4.14, 3.5.4.5 | cagg:HYG79_11685 or dau:Daud_2046 | -
ATP:deoxyuridine 5'-phosphotransferase | ATP + Deoxyuridine <=> ADP + H+ + dUMP | cytosol | 2.7.1.21 | afd:Alfi_1286 | -
5,10-Methylenetetrahydrofolate:dUMP C-methyltransferase | 5-10-Methylenetetrahydrofolate + dUMP => dTMP + Dihydrofolate | cytosol | 2.1.1.45 | psn:Pedsa_2043 | -
Thymidylate Kinase | dTMP + ATP + H+ <=> dTDP + ADP | cytosol | 2.7.4.12, 2.7.4.13, 2.7.4.9 | apre:CNX65_01510 | -
Dtdp Phosphotransferase | ATP + dTDP <=> ADP + TTP | cytosol | 2.7.4.6 | chih:GWR21_07950 | -
5'-nucleotidase (dTMP) | H2O + dTMP => Thymidine + Phosphate | cytosol | 3.1.3.35, 3.1.3.5 | glp:Glo7428_3943 or fpla:A4U99_16375 or zpr:ZPR_0655 or sphz:E3D81_09740 or halr:EFA46_013025 or pmq:PM3016_5940 or grc:GI584_21575 or plut:EI981_24425 | -
ATP:thymidine 5'-phosphotransferase | Thymidine + ATP <=> dTMP + ADP + H+ | cytosol | 2.7.1.21 | afd:Alfi_1286 | -
Dcmp Aminohydrolase | H2O + H+ + dCMP <=> NH3 + dUMP | cytosol | 3.5.4.12 | ccyn:CGC48_01850 | -
3-Hydroxypropionate:Nadp+ Oxidoreductase | Hydracrylic acid + NADP <=> 3-Oxopropanoate + NADPH + H+ | cytosol | 1.1.1.-, 1.1.1.298 | muc:MuYL_1376 | -
5'-Nucleotidase (Dcmp) | dCMP + H2O => Deoxycytidine + Phosphate | cytosol | 3.1.3.-, 3.1.3.5 | glp:Glo7428_3943 or fpla:A4U99_16375 or zpr:ZPR_0655 or sphz:E3D81_09740 or halr:EFA46_013025 or pmq:PM3016_5940 or grc:GI584_21575 or plut:EI981_24425 | -
ATP:deoxycitidine 5'-phosphotransferase | ATP + Deoxycytidine <=> ADP + H+ + dCMP | cytosol | 2.7.1.145, 2.7.1.74 | tlt:OCC_10494 or fte:Fluta_1042 | -

Genes: lbu:LBUL_1421, ilo:IL0858, mbas:ALGA_0115, rhoz:GXP67_13635, ppn:Palpr_2188, bbd:Belba_0629, fin:KQS_12735, fgl:EM308_16250, fpf:DCC35_08285, apre:CNX65_01510, glp:Glo7428_3943, fpla:A4U99_16375, zpr:ZPR_0655, sphz:E3D81_09740, halr:EFA46_013025, pmq:PM3016_5940, grc:GI584_21575, plut:EI981_24425, gcr:GcLGCM259_1545, git:C6V83_10585, sphe:GFH32_17950, mkr:MKOR_10210, mul:MUL_1479, pgs:CPT03_10320, msal:DSM43276_02439, psn:Pedsa_2043, myr:MYRA21_0574, fte:Fluta_3835, haxi:HAALTHF_04080n, afla:FHG64_05130, hhy:Halhy_2334, afla:FHG64_05135, chih:GWR21_07950, flu:CHH17_04680, bbd:Belba_1521, tlt:OCC_10494, fte:Fluta_1042, mgin:FRZ54_15780, fjg:BB050_00197, cagg:HYG79_11685, dau:Daud_2046, hhm:BN341_18130, flu:CHH17_08940, ccyn:CGC48_01850, fin:KQS_05295, scn:Solca_3454, muc:MuYL_1376, afd:Alfi_1286, mlt:VC82_2354, fte:Fluta_3287, ttz:FHG85_00170, psn:Pedsa_1915